SCAND1: predicted functional interactions
Reactome functional interaction network. Organism: Homo sapiens.

- SCAND1 has a predicted functional interaction (classifier score) with ZNF287 (0.93), ZNF496 (0.93), ZSCAN21 (0.94).